Isopentenyl diphosphate biosynthesis via mevalonate pathway in Nicotiana attenuata

Class: Isoprenoid biosynthesis. Proteins placed by automatic annotation (unreviewed entries).

Sub-pathway: isopentenyl diphosphate from (R)-mevalonate
Step 1 of 3: mevalonate kinase (EC 2.7.1.36). Genes: A4A49_64722 (A0A314KQC4), A4A49_17504 (A0A314KQD8)
  (R)-mevalonate + ATP = (R)-5-phosphomevalonate + ADP + H(+) [RHEA:17065]
